# Cytoskeleton organisation > microtubular network > Kinesin microtubule-based motor protein activities > motor protein (Kinesin-6)

Organism: Davidia involucrata
Source: MapMan bin assignment (PLAZA 5.0)

Genes assigned to this bin (1):
- Dinv31864

Identifier: 20.1.3.5
Parent bin: Cytoskeleton organisation > microtubular network > Kinesin microtubule-based motor protein activities
